A KEGG organism pathway
Organism: Duffyella gerundensis (Prokaryotes > Bacteria > Enterobacteria > Duffyella)
Derived from the reference map by orthology, which does not show that the pathway is active here.

Genes
fadD (EM595_2035): acyl-CoA synthetase (long-chain-fatty-acid-CoA ligase) [K01897; EC 6.2.1.3]
yjaD (EM595_3243): NADH pyrophosphatase [K03426; EC 3.6.1.22]
icdA (EM595_1486): isocitrate dehydrogenase [K00031; EC 1.1.1.42]
katE (EM595_1649): catalase [K03781; EC 1.11.1.6]
katA (EM595_2492): Catalase [K03781; EC 1.11.1.6]
katB (EM595_3189): Catalase [K03781; EC 1.11.1.6]
EM595_p0214: catalase [K03781; EC 1.11.1.6]
sodC (EM595_1704): copper-zinc superoxide dismutase [K04565; EC 1.15.1.1]
sodA (EM595_3397): superoxide dismutase, manganese [K04564; EC 1.15.1.1]

The pathway described above: Peroxisome - Duffyella gerundensis
KEGG pathway ege04146
Class: Cellular Processes > Transport and catabolism
